Fatty acids biosynthesis in Candidatus Hepatoplasma crinochetorum Av

Genome GCF_000582535.1 (Mycoplasmota); 1 of 15 orthologous groups present.

- AcpP, Acyl carrier protein (COG0236): X271_RS00335 (WP_025208485.1, 74 aa)
Not found in this genome: AccA (COG0825), AccB (COG0511), AccC (COG0439), AccD (COG0777), FabD (COG0331), FabH (COG0332), FabG (COG1028), FabA (COG0764), FabI (COG0623), FabB (COG0304), PaaJ (COG0183), FadB (COG1250), CaiD (COG1024), CaiA (COG1960)
